EMBL GEMs Phaeobacter porticola P97: Cysteine Metabolism
Organism: Phaeobacter porticola P97
10 reactions and 17 genes.
The model file names no subsystems; reactions are grouped by the subsystem or pathway that their identifiers have in BiGG, VMH, KEGG or MetaCyc, so a group may be only a fragment of its pathway.

1. Alanyl aminopeptidase (cys-gly) (AMPTASECG), EC 3.4.13.18
   Cys-Gly + H2O -> L-Cysteine + Glycine  (cytosol)
   Genes: WP_072503423.1 or WP_072504102.1 or WP_072506398.1

2. Cysteine Desulfhydrase (CYSDS), EC 4.4.1.8
   L-Cysteine + H2O -> Hydrogen sulfide + Ammonium + Pyruvate  (cytosol)
   Genes: WP_072504612.1 or WP_072504680.1

3. Cysteine synthase (CYSS), EC 2.5.1.65
   O-Acetyl-L-serine + Hydrogen sulfide -> Acetate + L-Cysteine + H+  (cytosol)
   Genes: WP_072505239.1 or WP_072506350.1

4. Sulfate adenyltransferase (SADT2), EC 2.7.7.4
   ATP + GTP + H2O + Sulfate -> Adenosine 5'-phosphosulfate + GDP + Phosphate + Diphosphate  (cytosol)
   Genes: WP_072503619.1

5. Adenylyl-sulfate kinase (ADSK), EC 2.7.1.25
   Adenosine 5'-phosphosulfate + ATP -> ADP + H+ + 3'-Phosphoadenylyl sulfate  (cytosol)
   Genes: WP_072506717.1

6. Phosphoadenylyl-sulfate reductase (thioredoxin) (PAPSR), EC 1.8.4.8
   3'-Phosphoadenylyl sulfate + Reduced thioredoxin -> 2 H+ + Adenosine 3',5'-bisphosphate + Sulfite + Oxidized thioredoxin  (cytosol)
   Genes: WP_072504974.1 or WP_072505368.1 or WP_072506060.1

7. 3',5'-bisphosphate nucleotidase (BPNT), EC 3.1.3.7
   H2O + Adenosine 3',5'-bisphosphate -> AMP + Phosphate  (cytosol)
   Genes: WP_072504171.1 or WP_072506150.1

8. Phosphoadenylyl-sulfate reductase (glutaredoxin) (PAPSR2), EC 1.8.4.8
   Glutaredoxin (reduced) + 3'-Phosphoadenylyl sulfate -> Glutaredoxin (oxidized) + 2 H+ + Adenosine 3',5'-bisphosphate + Sulfite  (cytosol)
   Genes: WP_072506125.1

9. Serine O-acetyltransferase (SERAT), EC 2.3.1.30
   Acetyl-CoA + L-Serine <-> O-Acetyl-L-serine + CoA  (cytosol)
   Genes: WP_072504760.1

10. O-acetyl-L-serine sulfhydrylase (SLCYSS), EC 2.5.1.47
   O-Acetyl-L-serine + Thiosulfate -> Acetate + S-Sulfo-L-cysteine  (cytosol)
   Genes: WP_072506013.1